A KEGG organism pathway
Organism: Staphylococcus aureus subsp. aureus Newman (Prokaryotes > Bacteria > Bacilli > Staphylococcus)
Genes are placed on KEGG's reference pathway by orthology. The organism may not use every step.

## Reactions
* 5-Oxoproline => L-Glutamate. ATP + 5-Oxoproline + 2 H2O <=> ADP + Orthophosphate + L-Glutamate (R00251, EC 3.5.2.9). Catalysed by 5-oxoprolinase (ATP-hydrolysing) subunit A: NWMN_1506.
* Glutathione => Glutathione disulfide. Hydrogen peroxide + 2 Glutathione <=> Glutathione disulfide + 2 H2O (R00274, EC 1.11.1.9). Catalysed by glutathione peroxidase: NWMN_1213, NWMN_2519.
* Glutathione => Cys-Gly + L-Glutamate. Glutathione + H2O <=> Cys-Gly + L-Glutamate (R00494, EC 3.4.19.13). Catalysed by gamma-glutamyltranspeptidase / glutathione hydrolase: NWMN_0147.
* Cys-Gly => Glycine + L-Cysteine. Cys-Gly + H2O <=> L-Cysteine + Glycine (R00899, EC 3.4.11.1). Catalysed by leucyl aminopeptidase: ampA (NWMN_0812).
* Glutathione + L-Amino acid => (5-L-Glutamyl)-L-amino acid + Cys-Gly. Glutathione + L-Amino acid <=> Cys-Gly + (5-L-Glutamyl)-L-amino acid (R01262, EC 2.3.2.2). Catalysed by gamma-glutamyltranspeptidase / glutathione hydrolase: NWMN_0147.
* R-S-Glutathione => R-S-Cysteinylglycine + L-Glutamate. R-S-Glutathione + H2O <=> R-S-Cysteinylglycine + L-Glutamate (R03916, EC 2.3.2.2). Catalysed by gamma-glutamyltranspeptidase / glutathione hydrolase: NWMN_0147.
* R-S-Cysteinylglycine => S-Substituted L-cysteine + Glycine. R-S-Cysteinylglycine + H2O <=> S-Substituted L-cysteine + Glycine (R04951, EC 3.4.11.1). Catalysed by leucyl aminopeptidase: ampA.
* NADP+ => NADPH. Isocitrate + NADP+ <=> 2-Oxoglutarate + CO2 + NADPH + H+ (R00267, EC 1.1.1.42). Catalysed by isocitrate dehydrogenase: citC (NWMN_1587).
* NADP+ => NADPH. 6-Phospho-D-gluconate + NADP+ <=> D-Ribulose 5-phosphate + CO2 + NADPH + H+ (R01528, EC 1.1.1.44). Catalysed by 6-phosphogluconate dehydrogenase: gnd (NWMN_1417).
* NADP+ => NADPH. beta-D-Glucose 6-phosphate + NADP+ <=> D-Glucono-1,5-lactone 6-phosphate + NADPH + H+ (R02736, EC 1.1.1.363, 1.1.1.49). Catalysed by glucose-6-phosphate 1-dehydrogenase: zwf (NWMN_1412).

Name of this pathway: Glutathione metabolism - Staphylococcus aureus subsp. aureus Newman
KEGG pathway sae00480
Class: Metabolism > Metabolism of other amino acids
